One subsystem of EMBL GEMs Altibacter lentus JL2010, a genome-scale metabolic model of Altibacter lentus JL2010: 4 reactions and 3 genes.
The model file names no subsystems; reactions are grouped by the subsystem or pathway that their identifiers have in BiGG, VMH, KEGG or MetaCyc, so a group may be only a fragment of its pathway.

reaction | equation | compartment | EC | gene rule | PMID
DCMP deaminase | DCMP + H+ + H2O ⇌ DUMP + Ammonium | cytosol | 3.5.4.12 | WP_034259785.1 | -
ITP:cytidine 5'-phosphotransferase | Cytidine + ITP → CMP + H+ + IDP | cytosol | 2.7.1.48 | WP_034258869.1 | -
Pyruvate kinase(5) | H+ + IDP + Phosphoenolpyruvate → ITP + Pyruvate | cytosol | 2.7.1.40 | WP_034259980.1 | -
Uridine kinase (ITP:Uridine) | ITP + Uridine → H+ + IDP + UMP | cytosol | 2.7.1.48 | WP_034258869.1 | -

Genes: WP_034259785.1, WP_034258869.1, WP_034259980.1

Subsystem: Pyrimidine metabolism